Valine, leucine and isoleucine degradation - Oleiphilus messinensis
KEGG pathway ome00280
Organism: Oleiphilus messinensis (Prokaryotes > Bacteria > other Gammaproteobacteria > Oleiphilus)
The steps and any description are KEGG's general ones. This genome's genes are matched to them by orthology.
Class: Metabolism > Amino acid metabolism

Leucine degradation, leucine => acetoacetate + acetyl-CoA (module M00036, complete in this genome)
1. L-Leucine <=> 4-Methyl-2-oxopentanoate. L-Leucine + 2-Oxoglutarate <=> 4-Methyl-2-oxopentanoate + L-Glutamate (R01090, EC 2.6.1.42). Catalysed by branched-chain amino acid aminotransferase: OLMES_0747, OLMES_1049.
2. 4-Methyl-2-oxopentanoate + Enzyme N6-(lipoyl)lysine => [Dihydrolipoyllysine-residue (2-methylpropanoyl)transferase] S-(3-methylbutanoyl)dihydrolipoyllysine. 4-Methyl-2-oxopentanoate + Thiamin diphosphate <=> 3-Methyl-1-hydroxybutyl-ThPP + CO2 (R07601, EC 1.2.4.4). Catalysed by 2-oxoisovalerate dehydrogenase E1 component subunit alpha: OLMES_0858; 2-oxoisovalerate dehydrogenase E1 component subunit beta: OLMES_0857. Then: 3-Methyl-1-hydroxybutyl-ThPP + Enzyme N6-(lipoyl)lysine <=> [Dihydrolipoyllysine-residue (2-methylpropanoyl)transferase] S-(3-methylbutanoyl)dihydrolipoyllysine + Thiamin diphosphate (R07602, EC 1.2.4.4). Catalysed by 2-oxoisovalerate dehydrogenase E1 component subunit alpha: OLMES_0858; 2-oxoisovalerate dehydrogenase E1 component subunit beta: OLMES_0857.
3. [Dihydrolipoyllysine-residue (2-methylpropanoyl)transferase] S-(3-methylbutanoyl)dihydrolipoyllysine => 3-Methylbutanoyl-CoA + Enzyme N6-(dihydrolipoyl)lysine. 3-Methylbutanoyl-CoA + Enzyme N6-(dihydrolipoyl)lysine <=> CoA + [Dihydrolipoyllysine-residue (2-methylpropanoyl)transferase] S-(3-methylbutanoyl)dihydrolipoyllysine (R04097, EC 2.3.1.168). Catalysed by 2-oxoisovalerate dehydrogenase E2 component (dihydrolipoyl transacylase): OLMES_0856.
4. Enzyme N6-(dihydrolipoyl)lysine => Enzyme N6-(lipoyl)lysine. Enzyme N6-(dihydrolipoyl)lysine + NAD+ <=> Enzyme N6-(lipoyl)lysine + NADH + H+ (R07618, EC 1.8.1.4). Catalysed by dihydrolipoyl dehydrogenase: OLMES_3432.
5. From the product of step 3: 3-Methylbutanoyl-CoA => 3-Methylcrotonyl-CoA. 3-Methylbutanoyl-CoA + FAD <=> 3-Methylcrotonyl-CoA + FADH2 (R04095, EC 1.3.8.4, 1.3.8.7). Catalysed by acyl-CoA dehydrogenase: OLMES_0983, OLMES_4304, OLMES_4396, OLMES_5123; isovaleryl-CoA dehydrogenase: OLMES_2841.
6. 3-Methylcrotonyl-CoA => 3-Methylglutaconyl-CoA. ATP + 3-Methylcrotonyl-CoA + HCO3- <=> ADP + Orthophosphate + 3-Methylglutaconyl-CoA (R04138, EC 6.4.1.4). Catalysed by 3-methylcrotonyl-CoA carboxylase alpha subunit: OLMES_2844; 3-methylcrotonyl-CoA carboxylase beta subunit: OLMES_2842.
7. 3-Methylglutaconyl-CoA <=> (S)-3-Hydroxy-3-methylglutaryl-CoA. (S)-3-Hydroxy-3-methylglutaryl-CoA <=> 3-Methylglutaconyl-CoA + H2O (R02085, EC 4.2.1.18). Catalysed by methylglutaconyl-CoA hydratase: OLMES_2843.
8. (S)-3-Hydroxy-3-methylglutaryl-CoA => Acetoacetate. (S)-3-Hydroxy-3-methylglutaryl-CoA <=> Acetyl-CoA + Acetoacetate (R01360, EC 4.1.3.4). Catalysed by hydroxymethylglutaryl-CoA lyase: OLMES_2845.

Further reactions
* (S)-Methylmalonyl-CoA <=> (R)-Methylmalonyl-CoA. (R)-Methylmalonyl-CoA <=> (S)-Methylmalonyl-CoA (R02765, EC 5.1.99.1). Catalysed by methylmalonyl-CoA/ethylmalonyl-CoA epimerase: OLMES_2178.
* L-Leucine <=> 4-Methyl-2-oxopentanoate. L-Leucine + H2O + NAD+ <=> 4-Methyl-2-oxopentanoate + Ammonia + NADH + H+ (R01088, EC 1.4.1.9). Catalysed by leucine dehydrogenase: OLMES_0859.
* 3-Methyl-2-oxobutanoic acid + Thiamin diphosphate => 2-Methyl-1-hydroxypropyl-ThPP. 3-Methyl-2-oxobutanoic acid + Thiamin diphosphate <=> 2-Methyl-1-hydroxypropyl-ThPP + CO2 (R07599, EC 1.2.4.4). Catalysed by 2-oxoisovalerate dehydrogenase E1 component subunit alpha: OLMES_0858; 2-oxoisovalerate dehydrogenase E1 component subunit beta: OLMES_0857.
* 2-Methyl-1-hydroxypropyl-ThPP + Enzyme N6-(lipoyl)lysine <=> [Dihydrolipoyllysine-residue (2-methylpropanoyl)transferase] S-(2-methylpropanoyl)dihydrolipoyllysine + Thiamin diphosphate (R07600, EC 1.2.4.4). Catalysed by 2-oxoisovalerate dehydrogenase E1 component subunit alpha: OLMES_0858; 2-oxoisovalerate dehydrogenase E1 component subunit beta: OLMES_0857.
* (S)-3-Methyl-2-oxopentanoic acid + Thiamin diphosphate => 2-Methyl-1-hydroxybutyl-ThPP. (S)-3-Methyl-2-oxopentanoic acid + Thiamin diphosphate <=> 2-Methyl-1-hydroxybutyl-ThPP + CO2 (R07603, EC 1.2.4.4). Catalysed by 2-oxoisovalerate dehydrogenase E1 component subunit alpha: OLMES_0858; 2-oxoisovalerate dehydrogenase E1 component subunit beta: OLMES_0857.
* Enzyme N6-(lipoyl)lysine + 2-Methyl-1-hydroxybutyl-ThPP => [Dihydrolipoyllysine-residue (2-methylpropanoyl)transferase] S-(2-methylbutanoyl)dihydrolipoyllysine + Thiamin diphosphate. 2-Methyl-1-hydroxybutyl-ThPP + Enzyme N6-(lipoyl)lysine <=> [Dihydrolipoyllysine-residue (2-methylpropanoyl)transferase] S-(2-methylbutanoyl)dihydrolipoyllysine + Thiamin diphosphate (R07604, EC 1.2.4.4). Catalysed by 2-oxoisovalerate dehydrogenase E1 component subunit alpha: OLMES_0858; 2-oxoisovalerate dehydrogenase E1 component subunit beta: OLMES_0857.
* [Dihydrolipoyllysine-residue (2-methylpropanoyl)transferase] S-(2-methylbutanoyl)dihydrolipoyllysine => (S)-2-Methylbutanoyl-CoA + Enzyme N6-(dihydrolipoyl)lysine. (S)-2-Methylbutanoyl-CoA + Enzyme N6-(dihydrolipoyl)lysine <=> CoA + [Dihydrolipoyllysine-residue (2-methylpropanoyl)transferase] S-(2-methylbutanoyl)dihydrolipoyllysine (R03174, EC 2.3.1.168). Catalysed by 2-oxoisovalerate dehydrogenase E2 component (dihydrolipoyl transacylase): OLMES_0856.
* (S)-2-Methylbutanoyl-CoA => 2-Methylbut-2-enoyl-CoA. (S)-2-Methylbutanoyl-CoA + Acceptor <=> 2-Methylbut-2-enoyl-CoA + Reduced acceptor (R03172, EC 1.3.8.7). Catalysed by acyl-CoA dehydrogenase: OLMES_0983, OLMES_4304, OLMES_4396, OLMES_5123.
* 2-Methylbut-2-enoyl-CoA => (2S,3S)-3-Hydroxy-2-methylbutanoyl-CoA. (2S,3S)-3-Hydroxy-2-methylbutanoyl-CoA <=> 2-Methylbut-2-enoyl-CoA + H2O (R04204, EC 4.2.1.17). Catalysed by 3-hydroxyacyl-CoA dehydrogenase / enoyl-CoA hydratase / 3-hydroxybutyryl-CoA epimerase: OLMES_2467, OLMES_3516, OLMES_5091; 3-hydroxyacyl-CoA dehydrogenase / enoyl-CoA hydratase / 3-hydroxybutyryl-CoA epimerase / enoyl-CoA isomerase: OLMES_2513.
* (2S,3S)-3-Hydroxy-2-methylbutanoyl-CoA <=> 2-Methylacetoacetyl-CoA. (2S,3S)-3-Hydroxy-2-methylbutanoyl-CoA + NAD+ <=> 2-Methylacetoacetyl-CoA + NADH + H+ (R04203, EC 1.1.1.35). Catalysed by 3-hydroxyacyl-CoA dehydrogenase / enoyl-CoA hydratase / 3-hydroxybutyryl-CoA epimerase: OLMES_2467, OLMES_3516, OLMES_5091; 3-hydroxyacyl-CoA dehydrogenase / enoyl-CoA hydratase / 3-hydroxybutyryl-CoA epimerase / enoyl-CoA isomerase: OLMES_2513.
* 2-Methylacetoacetyl-CoA => Propanoyl-CoA + Acetyl-CoA. Propanoyl-CoA + Acetyl-CoA <=> CoA + 2-Methylacetoacetyl-CoA (R00927, EC 2.3.1.16). Catalysed by acetyl-CoA acyltransferase: OLMES_2514, OLMES_5092.
* Acetyl-CoA <=> Acetoacetyl-CoA. 2 Acetyl-CoA <=> CoA + Acetoacetyl-CoA (R00238, EC 2.3.1.16, 2.3.1.9). Catalysed by acetyl-CoA C-acetyltransferase: OLMES_1626, OLMES_1910, OLMES_2468, OLMES_3515, OLMES_4370; acetyl-CoA acyltransferase: OLMES_2514, OLMES_5092.
* [Dihydrolipoyllysine-residue (2-methylpropanoyl)transferase] S-(2-methylpropanoyl)dihydrolipoyllysine => 2-Methylpropanoyl-CoA + Enzyme N6-(dihydrolipoyl)lysine. 2-Methylpropanoyl-CoA + Enzyme N6-(dihydrolipoyl)lysine <=> CoA + [Dihydrolipoyllysine-residue (2-methylpropanoyl)transferase] S-(2-methylpropanoyl)dihydrolipoyllysine (R02662, EC 2.3.1.168). Catalysed by 2-oxoisovalerate dehydrogenase E2 component (dihydrolipoyl transacylase): OLMES_0856.
* 2-Methylpropanoyl-CoA => 2-Methylprop-2-enoyl-CoA. 2-Methylpropanoyl-CoA + Acceptor <=> 2-Methylprop-2-enoyl-CoA + Reduced acceptor (R02661, EC 1.3.8.7). Catalysed by acyl-CoA dehydrogenase: OLMES_0983, OLMES_4304, OLMES_4396, OLMES_5123.
* 2-Methylprop-2-enoyl-CoA => (S)-3-Hydroxyisobutyryl-CoA. 2-Methylprop-2-enoyl-CoA + H2O <=> (S)-3-Hydroxyisobutyryl-CoA (R04224, EC 4.2.1.17). Catalysed by 3-hydroxyacyl-CoA dehydrogenase / enoyl-CoA hydratase / 3-hydroxybutyryl-CoA epimerase: OLMES_2467, OLMES_3516, OLMES_5091; 3-hydroxyacyl-CoA dehydrogenase / enoyl-CoA hydratase / 3-hydroxybutyryl-CoA epimerase / enoyl-CoA isomerase: OLMES_2513.
* (S)-3-Hydroxyisobutyrate <=> (S)-Methylmalonate semialdehyde. (S)-3-Hydroxyisobutyrate + NAD+ <=> (S)-Methylmalonate semialdehyde + NADH + H+ (R05066, EC 1.1.1.31). Catalysed by 3-hydroxyisobutyrate dehydrogenase: OLMES_4822.
* 3-Methylcrotonyl-CoA <=> 3-Hydroxyisovaleryl-CoA. 3-Hydroxyisovaleryl-CoA <=> 3-Methylcrotonyl-CoA + H2O (R04137, EC 4.2.1.17). Catalysed by 3-hydroxyacyl-CoA dehydrogenase / enoyl-CoA hydratase / 3-hydroxybutyryl-CoA epimerase: OLMES_2467, OLMES_3516, OLMES_5091; 3-hydroxyacyl-CoA dehydrogenase / enoyl-CoA hydratase / 3-hydroxybutyryl-CoA epimerase / enoyl-CoA isomerase: OLMES_2513.
* Acetoacetate => Acetoacetyl-CoA. ATP + Acetoacetate + CoA <=> AMP + Diphosphate + Acetoacetyl-CoA (R01357, EC 6.2.1.16). Catalysed by acetoacetyl-CoA synthetase: OLMES_2846.
* L-Valine <=> 3-Methyl-2-oxobutanoic acid. L-Valine + 2-Oxoglutarate <=> 3-Methyl-2-oxobutanoic acid + L-Glutamate (R01214, EC 2.6.1.42). Catalysed by branched-chain amino acid aminotransferase: OLMES_0747, OLMES_1049.
* L-Valine <=> 3-Methyl-2-oxobutanoic acid. L-Valine + H2O + NAD+ <=> 3-Methyl-2-oxobutanoic acid + Ammonia + NADH + H+ (R01434, EC 1.4.1.9). Catalysed by leucine dehydrogenase: OLMES_0859.
* 2-Methyl-3-oxopropanoate => Propanoyl-CoA. 2-Methyl-3-oxopropanoate + CoA + NAD+ <=> Propanoyl-CoA + CO2 + NADH + H+ (R00922, EC 1.2.1.27). Catalysed by malonate-semialdehyde dehydrogenase (acetylating) / methylmalonate-semialdehyde dehydrogenase: OLMES_4818.
* L-Isoleucine <=> (S)-3-Methyl-2-oxopentanoic acid. L-Isoleucine + 2-Oxoglutarate <=> (S)-3-Methyl-2-oxopentanoic acid + L-Glutamate (R02199, EC 2.6.1.42). Catalysed by branched-chain amino acid aminotransferase: OLMES_0747, OLMES_1049.

Modules complete in this genome
* Leucine degradation, leucine => acetoacetate + acetyl-CoA (M00036)
